Protein biosynthesis > organelle machinery > plastidial ribosome > small ribosomal subunit proteome > component psRPS15
Cenchrus purpureus, MapMan bin assignment (PLAZA 5.0)

Identifier: 17.7.2.2.15
Parent bin: Protein biosynthesis > organelle machinery > plastidial ribosome > small ribosomal subunit proteome

Genes assigned to this bin (5):
GWHGAORA002207 GWHGAORA002270 GWHGAORA020352 GWHGAORA055458 GWHGAORA055471
